Organism: Candidatus Profftia tarda, genome GCF_904848675.1 (Gammaproteobacteria); 2 of 11 orthologous groups of one pathway present.

- PrsA, Phosphoribosylpyrophosphate synthetase (COG0462; EC 2.7.6.1): KTT71_RS03160 (WP_216782396.1, 315 aa)
  D-ribose 5-phosphate + ATP = 5-phospho-alpha-D-ribose 1-diphosphate + AMP + H(+)
- HIS2, Histidinol phosphatase, PHP family (COG1387; EC 3.1.3.15): KTT71_RS01460 (WP_216782737.1, 245 aa)
  L-histidinol phosphate + H2O = L-histidinol + phosphate
Not found in this genome: HisG (COG0040), HisI2 (COG0140), HisI1 (COG0139), HisA (COG0106), HisF (COG0107), HisH (COG0118), HisB2 (COG0131), HisB1/GmhB (COG0241), HisD (COG0141)

Pathway or system: Histidine biosynthesis.
